Mannan Metabolism in Cohnella thermotolerans DSM 17683
Subsystem of EMBL GEMs Cohnella thermotolerans DSM 17683, a genome-scale metabolic model of Cohnella thermotolerans DSM 17683. It holds 6 reactions and 2 genes.
The model file names no subsystems; reactions are grouped by the subsystem or pathway that their identifiers have in BiGG, VMH, KEGG or MetaCyc, so a group may be only a fragment of its pathway.

- 149 H2O + Galactomannan (n=600 repeat units mannose, alpha-1,4 man) → 150 Galactomannan(n=4 repeat units mannose, alpha-1,4 man) in the extracellular space. Hydrolysis of galactomannan (extracellular), encoded by WP_051318348.1.
- 99 H2O + Galactomannan (n=600 repeat units mannose, alpha-1,4 man) → 100 Galactomannan(n=6 repeat units mannose, alpha-1,4 man) in the extracellular space. Hydrolysis of galactomannan (extracellular), encoded by WP_051318348.1.
- 124 H2O + Galactomannan (n=600 repeat units mannose, alpha-1,4 man) → 75 Galactomannan(n=4 repeat units mannose, alpha-1,4 man) + 50 Galactomannan(n=6 repeat units mannose, alpha-1,4 man) in the extracellular space. Hydrolysis of galactomannan (extracellular), encoded by WP_051318348.1.
- H2O + Mannotetraose → D-Mannose + Mannotriose (beta-1,4) in the cytosol. Mannase, encoded by WP_084423110.1.
- H2O + Mannotriose (beta-1,4) → D-Mannose + Mannobiose (beta-1,4) in the cytosol. Mannase, encoded by WP_084423110.1.
- H2O + Mannobiose (beta-1,4) → 2 D-Mannose in the cytosol. Mannase, encoded by WP_084423110.1.

Genes: WP_051318348.1, WP_084423110.1